Pyruvate metabolism - Thiomicrospira cyclica
KEGG pathway tcy00620
Organism: Thiomicrospira cyclica (Prokaryotes > Bacteria > other Gammaproteobacteria > Thiomicrospira)
Genes are placed on KEGG's reference pathway by orthology. The organism may not use every step.
Class: Metabolism > Carbohydrate metabolism

## Pyruvate oxidation, pyruvate => acetyl-CoA (module M00307, complete in this genome)
1) Pyruvate + Thiamin diphosphate => 2-(alpha-Hydroxyethyl)thiamine diphosphate. Pyruvate + Thiamin diphosphate <=> 2-(alpha-Hydroxyethyl)thiamine diphosphate + CO2 (R00014, EC 1.2.4.1). Catalysed by pyruvate dehydrogenase E1 component: Thicy_0699.
2) 2-(alpha-Hydroxyethyl)thiamine diphosphate + Enzyme N6-(lipoyl)lysine <=> [Dihydrolipoyllysine-residue acetyltransferase] S-acetyldihydrolipoyllysine + Thiamin diphosphate (R03270, EC 1.2.4.1). Catalysed by pyruvate dehydrogenase E1 component: Thicy_0699.
3) [Dihydrolipoyllysine-residue acetyltransferase] S-acetyldihydrolipoyllysine <=> Acetyl-CoA + Enzyme N6-(dihydrolipoyl)lysine. Acetyl-CoA + Enzyme N6-(dihydrolipoyl)lysine <=> CoA + [Dihydrolipoyllysine-residue acetyltransferase] S-acetyldihydrolipoyllysine (R02569, EC 2.3.1.12). Catalysed by pyruvate dehydrogenase E2 component (dihydrolipoyllysine-residue acetyltransferase): Thicy_0700.
Alternative to steps 1-3: Pyruvate => Acetyl-CoA. Pyruvate + CoA + NAD+ <=> Acetyl-CoA + CO2 + NADH + H+ (R00209, EC 1.2.1.104). Catalysed by pyruvate dehydrogenase E1 component: Thicy_0699; dihydrolipoyl dehydrogenase: Thicy_0701, Thicy_1236; pyruvate dehydrogenase E2 component (dihydrolipoyllysine-residue acetyltransferase): Thicy_0700.
4) Enzyme N6-(dihydrolipoyl)lysine <=> Enzyme N6-(lipoyl)lysine. Enzyme N6-(dihydrolipoyl)lysine + NAD+ <=> Enzyme N6-(lipoyl)lysine + NADH + H+ (R07618, EC 1.8.1.4). Catalysed by dihydrolipoyl dehydrogenase: Thicy_0701, Thicy_1236.

## Further reactions
Phosphoenolpyruvate => Oxaloacetate. Orthophosphate + Oxaloacetate <=> H2O + Phosphoenolpyruvate + CO2 (R00345, EC 4.1.1.31). Catalysed by phosphoenolpyruvate carboxylase: Thicy_1240.
Pyruvate <=> Phosphoenolpyruvate. ATP + Pyruvate + H2O <=> AMP + Phosphoenolpyruvate + Orthophosphate (R00199, EC 2.7.9.2). Catalysed by pyruvate, water dikinase: Thicy_1283.
Phosphoenolpyruvate => Pyruvate. ATP + Pyruvate <=> ADP + Phosphoenolpyruvate (R00200, EC 2.7.1.40). Catalysed by pyruvate kinase: Thicy_0091.
Acetate <=> Acetyl adenylate. ATP + Acetate <=> Diphosphate + Acetyl adenylate (R00316, EC 6.2.1.1). Catalysed by acetyl-CoA synthetase: Thicy_0872.
Acetyl adenylate <=> Acetyl-CoA. Acetyl adenylate + CoA <=> AMP + Acetyl-CoA (R00236, EC 6.2.1.1). Catalysed by acetyl-CoA synthetase: Thicy_0872.
Acetyl-CoA => Malonyl-CoA. ATP + Acetyl-CoA + HCO3- <=> ADP + Orthophosphate + Malonyl-CoA (R00742, EC 6.4.1.2). Catalysed by acetyl-CoA carboxylase, biotin carboxylase subunit: Thicy_0395; acetyl-CoA carboxylase biotin carboxyl carrier protein: Thicy_0396.
Acetyl-CoA => alpha-Isopropylmalate. alpha-Isopropylmalate + CoA <=> Acetyl-CoA + 3-Methyl-2-oxobutanoic acid + H2O (R01213, EC 2.3.3.13). Catalysed by 2-isopropylmalate synthase: Thicy_0226.
(R)-Lactate <=> Pyruvate. (R)-Lactate + NAD+ <=> Pyruvate + NADH + H+ (R00704, EC 1.1.1.28). Catalysed by D-lactate dehydrogenase: Thicy_1457.
Phosphoenolpyruvate => Pyruvate. Nucleoside triphosphate + Pyruvate <=> NDP + Phosphoenolpyruvate (R02320, EC 2.7.1.40). Catalysed by pyruvate kinase: Thicy_0091.
(S)-Malate <=> Fumarate. (S)-Malate <=> Fumarate + H2O (R01082, EC 4.2.1.2). Catalysed by fumarate hydratase, class II: Thicy_1047.
(R)-S-Lactoylglutathione => (R)-Lactate. (R)-S-Lactoylglutathione + H2O <=> Glutathione + (R)-Lactate (R01736, EC 3.1.2.6). Catalysed by hydroxyacylglutathione hydrolase: Thicy_0687.
(R)-S-Lactoylglutathione <=> Methylglyoxal. (R)-S-Lactoylglutathione <=> Glutathione + Methylglyoxal (R02530, EC 4.4.1.5). Catalysed by lactoylglutathione lyase: Thicy_0442.

## Other genes on the map
Thicy_0707: Acetyl-coenzyme
Thicy_0625: Acetyl-coenzyme

## Modules complete in this genome
Pyruvate oxidation, pyruvate => acetyl-CoA (M00307)
